Dopamine biosynthesis in Lepisosteus oculatus

Class: Catecholamine biosynthesis. Proteins placed by automatic annotation (unreviewed entries).

Sub-pathway: dopamine from L-tyrosine
Step 1 of 2: tyrosine 3-monooxygenase (EC 1.14.16.2). Genes: ENSLOCG00000001834.1 (W5M177)
  (6R)-L-erythro-5,6,7,8-tetrahydrobiopterin + L-tyrosine + O2 = (4aS,6R)-4a-hydroxy-L-erythro-5,6,7,8-tetrahydrobiopterin + L-dopa [RHEA:18201]
